Redox homeostasis > glutathione-based redox regulation > glutathione S-transferase activities > class theta glutathione S-transferase
Aegilops tauschii, MapMan bin assignment (PLAZA 5.0)

Identifier: 10.3.3.2
Parent bin: Redox homeostasis > glutathione-based redox regulation > glutathione S-transferase activities

Genes assigned to this bin (1):
- AET5Gv21244700
